MapMan bin: Protein modification > acetylation > NatA N-terminal acetylase complex
Species: Davidia involucrata
Database: MapMan bin assignment (PLAZA 5.0)
Identifier: 18.2.1
Parent bin: Protein modification > acetylation
Child terms with annotated genes: Protein modification > acetylation > NatA N-terminal acetylase complex > catalytic component NAA10 (2); Protein modification > acetylation > NatA N-terminal acetylase complex > auxiliary component NAA15 (2)

Protein modification > acetylation > NatA N-terminal acetylase complex > catalytic component NAA10 (2):
Dinv07431, Dinv43403

Protein modification > acetylation > NatA N-terminal acetylase complex > auxiliary component NAA15 (2):
Dinv30530 Dinv38060
